LPS lipid A biosynthesis in Kangiella profundi

Class: Bacterial outer membrane biogenesis. Proteins placed by automatic annotation (unreviewed entries).

Member: glucosamine-1-phosphate N-acetyltransferase (EC 2.3.1.157); UDP-N-acetylglucosamine diphosphorylase (EC 2.7.7.23). Genes: glmU (CW740_12310, A0A2K9AU98)
  alpha-D-glucosamine 1-phosphate + acetyl-CoA = N-acetyl-alpha-D-glucosamine 1-phosphate + CoA + H(+) [RHEA:13725]
  N-acetyl-alpha-D-glucosamine 1-phosphate + UTP + H(+) = UDP-N-acetyl-alpha-D-glucosamine + diphosphate [RHEA:13509]
Member: UDP-3-O-(3-hydroxymyristoyl)glucosamine N-acyltransferase (EC 2.3.1.191). Genes: lpxD (CW740_08875, A0A2K9AW57)
  a UDP-3-O-[(3R)-3-hydroxyacyl]-alpha-D-glucosamine + a (3R)-hydroxyacyl-[ACP] = a UDP-2-N,3-O-bis[(3R)-3-hydroxyacyl]-alpha-D-glucosamine + holo-[ACP] + H(+) [RHEA:53836]
Member: lipid-A-disaccharide synthase (EC 2.4.1.182). Genes: lpxB (CW740_08860, A0A2K9AZR1)
  a lipid X + a UDP-2-N,3-O-bis[(3R)-3-hydroxyacyl]-alpha-D-glucosamine = a lipid A disaccharide + UDP + H(+) [RHEA:67828]
